Organism: Enterovibrio nigricans DSM 22720. Proteins placed by automatic annotation (unreviewed entries).

Sub-pathway: L-tryptophan from chorismate
Step 1 of 5: anthranilate synthase (EC 4.1.3.27). Genes: SAMN02745132_02706 (A0A1T4UWT5)
  chorismate + L-glutamine = anthranilate + pyruvate + L-glutamate + H(+) [RHEA:21732]
Step 2 of 5: anthranilate phosphoribosyltransferase (EC 2.4.2.18). Genes: trpD (SAMN02745132_02704, A0A1T4UWW7)
  N-(5-phospho-beta-D-ribosyl)anthranilate + diphosphate = 5-phospho-alpha-D-ribose 1-diphosphate + anthranilate [RHEA:11768]
Step 4 of 5: indole-3-glycerol-phosphate synthase (EC 4.1.1.48); phosphoribosylanthranilate isomerase (EC 5.3.1.24). Genes: trpC (SAMN02745132_02703, A0A1T4UWN3)
  1-(2-carboxyphenylamino)-1-deoxy-D-ribulose 5-phosphate + H(+) = (1S,2R)-1-C-(indol-3-yl)glycerol 3-phosphate + CO2 + H2O [RHEA:23476]
  N-(5-phospho-beta-D-ribosyl)anthranilate = 1-(2-carboxyphenylamino)-1-deoxy-D-ribulose 5-phosphate [RHEA:21540]
Step 5 of 5: tryptophan synthase (EC 4.2.1.20). Genes: trpA (SAMN02745132_02701, A0A1T4UWN8), trpB (SAMN02745132_02702, A0A1T4UXM2)
  (1S,2R)-1-C-(indol-3-yl)glycerol 3-phosphate + L-serine = D-glyceraldehyde 3-phosphate + L-tryptophan + H2O [RHEA:10532]

Pathway: L-tryptophan biosynthesis (amino-acid biosynthesis) in Enterovibrio nigricans DSM 22720.
